Bacteriochlorophyll biosynthesis in Fischerella thermalis JSC-11

Class: Porphyrin-containing compound metabolism. Proteins placed by automatic annotation (unreviewed entries).

Member: ferredoxin:protochlorophyllide reductase (ATP-dependent) (EC 1.3.7.7). Genes: chlB (FJSC11DRAFT_4150, G6FZ51)
  chlorophyllide a + oxidized 2[4Fe-4S]-[ferredoxin] + 2 ADP + 2 phosphate = protochlorophyllide a + reduced 2[4Fe-4S]-[ferredoxin] + 2 ATP + 2 H2O [RHEA:28202]
